Efferocytosis - Bartonella bennetti
KEGG pathway bben04148
Organism: Bartonella bennetti (Prokaryotes > Bacteria > Alphaproteobacteria > Bartonella)
Projected from a reference pathway through KEGG orthologs, so not all of it need apply to this organism.
Only part of this genome's gene assignments is listed here.
Class: Cellular Processes > Transport and catabolism

[Genes]
ACJTDF_05540: type III PLP-dependent enzyme [K01581; EC 4.1.1.17]
